A KEGG organism pathway
Organism: Pseudarthrobacter psychrotolerans (Prokaryotes > Bacteria > Actinomycetota > Pseudarthrobacter)
Derived from the reference map by orthology, which does not show that the pathway is active here.

Genes:
- GU243_03525: hypothetical protein [K02342; EC 2.7.7.7]
- GU243_06910: exonuclease [K02342; EC 2.7.7.7]
- GU243_07900: 3'-5' exonuclease [K02342; EC 2.7.7.7]
- dnaE (GU243_02315): DNA polymerase III subunit alpha [K02337; EC 2.7.7.7]
- GU243_19165: DNA polymerase III subunit gamma and tau [K02343; EC 2.7.7.7]
- GU243_20025: DNA polymerase III subunit delta' [K02341; EC 2.7.7.7]
- holA (GU243_04965): DNA polymerase III subunit delta [K02340; EC 2.7.7.7]
- GU243_15955: DNA polymerase III subunit beta [K02338; EC 2.7.7.7]
- GU243_00095: DNA primase [K02316; EC 2.7.7.101]
- GU243_00985: single-stranded DNA-binding protein [K03111]
- GU243_06045: single-stranded DNA-binding protein [K03111]
- ssb (GU243_16130): single-stranded DNA-binding protein [K03111]
- GU243_23390: single-stranded DNA-binding protein [K03111]
- GU243_20310: DUF4440 domain-containing protein [K03469; EC 3.1.26.4]
- GU243_06410: ribonuclease HII [K03470; EC 3.1.26.4]
- polA (GU243_04135): DNA polymerase I [K02335; EC 2.7.7.7]
- ligA (GU243_23020): NAD-dependent DNA ligase LigA [K01972; EC 6.5.1.2]

Name of this pathway: DNA replication - Pseudarthrobacter psychrotolerans
KEGG pathway psey03030
Class: Genetic Information Processing > Replication and repair

A complex network of interacting proteins and enzymes is required for DNA replication. Generally, DNA replication follows a multistep enzymatic pathway. At the DNA replication fork, a DNA helicase (DnaB or MCM complex) precedes the DNA synthetic machinery and unwinds the duplex parental DNA in cooperation with the SSB or RPA. On the leading strand, replication occurs continuously in a 5 to 3 direction, whereas on the lagging strand, DNA replication occurs discontinuously by synthesis and joining of short Okazaki fragments. In prokaryotes, the leading strand replication apparatus consists of a DNA polymerase (pol III core), a sliding clamp (beta), and a clamp loader (gamma delta complex). The DNA primase (DnaG) is needed to form RNA primers. Normally, during replication of the lagging-strand DNA template, an RNA primer is removed either by an RNase H or by the 5 to 3 exonuclease activity of DNA pol I, and the DNA ligase joins the Okazaki fragments. In eukaryotes, three DNA polymerases (alpha, delta, and epsilon) have been identified. DNA primase forms a permanent complex with DNA polymerase alpha. PCNA and RFC function as a clamp and a clamp loader. FEN 1 and RNase H1 remove the RNA from the Okazaki fragments and DNA ligase I joins the DNA.
